Clusters of the STRING functional association network
Organism: Cutibacterium acnes

Coenzyme A metabolic process: coaE, ALT35367.1, coaD, ALT35861.1, coaA
Mixed, incl. Pyrimidine metabolism, and Pteridine-containing compound biosynthetic process: tmk, ALT35064.1, ALT36434.1, ALT35223.1, ALT35245.1, dut, apt, ALT35343.1, gmk, ALT35488.1, ALT35761.1, thyA, ALT35763.1, rph, murI, ALT35766.1, ALT35767.1, ALT35768.1, ALT35982.1, ALT36113.1, ALT36114.1, ALT36129.1, ALT36130.1
Ribonucleoside-diphosphate reductase activity, and Nucleobase-containing compound kinase activity: tmk, ALT36434.1, ALT35223.1, ALT35245.1, dut, apt, ALT35343.1, gmk, ALT35488.1, ALT35982.1, ALT36113.1, ALT36114.1
Mixed, incl. Ribonucleoside-diphosphate reductase activity, and ACT domain: ALT36434.1, apt, ALT35343.1, gmk, ALT36113.1, ALT36114.1
Ribosome: rplY, ALT34986.1, rpsA, rplU, ALT35069.1, ALT35119.1, efp, ALT35364.1, rpmE, rplT, rpmI, rplS, rpsP, rpmB, rpsO, ALT35867.1, rplM, rplQ, rpsD, ALT35884.1, ALT35885.1, rpmJ, infA, rplO, rpmD, rpsE, ALT35899.1, ALT35900.1, rpsH, rpsN, rplE, rplX, rplN, rpsQ, rpmC, ALT35908.1, ALT35909.1, rplV, rpsS, ALT35912.1, rplW, rplD, rplC, rpsJ, ALT35921.1, fusA, rpsG, ALT35924.1, ALT35928.1, rplJ, ALT35930.1, rpmG, rplI, rpsR, rpsF, rpmH
Mixed, incl. Pteridine-containing compound biosynthetic process, and dTTP biosynthetic process: ALT35064.1, ALT35761.1, thyA, ALT35763.1, rph, murI
Ribosome: rplY, rplU, ALT35069.1, ALT35119.1, rpmE, rplT, rpmI, rplS, rpsP, rpmB, rpsO, ALT35867.1, rplM, rplQ, rpsD, ALT35885.1, rpmJ, infA, rplO, rpmD, rpsE, ALT35899.1, ALT35900.1, rpsH, rpsN, rplE, rplX, rplN, rpsQ, rpmC, ALT35908.1, ALT35909.1, rplV, rpsS, ALT35912.1, rplW, rplD, rplC, rpsJ, ALT35921.1, fusA, rpsG, ALT35924.1, ALT35928.1, rplJ, ALT35930.1, rpmG, rplI, rpsR, rpsF, rpmH
Mixed, incl. Citrate cycle (TCA cycle), and Alanine, aspartate and glutamate metabolism: ALT34386.1, ALT34440.1, ALT34508.1, ALT34642.1, ALT34657.1, ALT34689.1, ALT34903.1, ALT34938.1, ALT34943.1, ALT36411.1, ALT35004.1, ALT35005.1, ALT35006.1, ALT36443.1, ALT35111.1, ALT35126.1, ALT35127.1, ALT35160.1, sdhA, ALT35162.1, ALT35191.1, acnA, ALT35273.1, ALT35274.1, ALT35317.1, gltD, ALT35395.1, kgd, ALT36502.1, gltA, ALT35572.1, sdhA-2, ALT35574.1, ALT36522.1, ALT35643.1, ALT35802.1, ALT35817.1, ALT35819.1, ALT35830.1, ALT35831.1, ALT36586.1, ALT35944.1, ALT35984.1, ALT36598.1, ALT36061.1, ALT36064.1, ALT36091.1, ALT36092.1, ALT36613.1, ALT36178.1, ALT36248.1, fumC
Citrate cycle (TCA cycle), and Pyruvate metabolism: ALT34386.1, ALT34440.1, ALT34508.1, ALT34642.1, ALT34657.1, ALT36411.1, ALT36443.1, ALT35111.1, ALT35160.1, sdhA, ALT35162.1, ALT35191.1, acnA, ALT35395.1, kgd, gltA, ALT35572.1, sdhA-2, ALT35574.1, ALT36522.1, ALT35802.1, ALT35817.1, ALT35819.1, ALT35830.1, ALT35831.1, ALT36586.1, ALT35944.1, ALT35984.1, ALT36598.1, ALT36061.1, ALT36064.1, ALT36091.1, ALT36092.1, ALT36613.1, ALT36248.1, fumC
Pyruvate metabolism, and 2-oxoacid dehydrogenases acyltransferase (catalytic domain): ALT34386.1, ALT34508.1, ALT34642.1, ALT34657.1, ALT36411.1, ALT36443.1, ALT35111.1, ALT35191.1, ALT35395.1, kgd, ALT36522.1, ALT35802.1, ALT35817.1, ALT36586.1, ALT35944.1, ALT35984.1, ALT36598.1, ALT36061.1, ALT36091.1, ALT36092.1, ALT36613.1
Pyruvate metabolism: ALT34386.1, ALT34508.1, ALT34642.1, ALT36443.1, ALT35111.1, ALT36522.1, ALT35817.1, ALT36586.1, ALT35944.1, ALT35984.1, ALT36061.1
Lactate dehydrogenase activity, and Malic oxidoreductase: ALT34386.1, ALT34642.1, ALT36443.1, ALT35111.1, ALT35984.1
Ribosome: rplY, rplU, ALT35069.1, ALT35119.1, rpmE, rplT, rpmI, rplS, rpsP, rpmB, rpsO, ALT35867.1, rplM, rplQ, rpmJ, rplO, rpmD, ALT35899.1, ALT35900.1, rpsQ, rpmC, ALT35908.1, ALT35909.1, rplV, ALT35912.1, rplW, rplD, rplC, ALT35921.1, fusA, ALT35928.1, rplJ, ALT35930.1, rpmG, rplI, rpsR, rpsF, rpmH
Oxidoreductase activity, acting on the aldehyde or oxo group of donors, disulfide as acceptor, and Lipoyl: ALT36411.1, ALT35191.1, ALT35395.1, kgd, ALT35802.1, ALT36091.1, ALT36092.1, ALT36613.1
Ribosome: rplY, ALT35069.1, rplT, rpmI, rplS, rpsP, rpsO, ALT35867.1, rplM, rplQ, rplO, rpmD, ALT35900.1, rpsQ, rpmC, ALT35908.1, ALT35909.1, rplV, ALT35912.1, rplW, rplD, rplC, ALT35928.1, rplJ, ALT35930.1, rplI, rpsR
Citrate cycle (TCA cycle): ALT34440.1, ALT35160.1, sdhA, ALT35162.1, acnA, gltA, ALT35572.1, sdhA-2, ALT35574.1, ALT35819.1, ALT35830.1, ALT35831.1, ALT36064.1, ALT36248.1, fumC
Butanoate metabolism, and CoA-ligase: ALT35160.1, sdhA, ALT35162.1, ALT35572.1, sdhA-2, ALT35574.1, ALT35830.1, ALT35831.1
Ribosomal protein: ALT35069.1, rplT, rplS, rpsP, rpsO, ALT35867.1, rplM, rplQ, rplO, rpmD, ALT35900.1, rpsQ, rpmC, ALT35908.1, ALT35909.1, rplV, ALT35912.1, rplW, rplD, rplC, ALT35930.1
Mixed, incl. Citrate synthase, and Fumarase C C-terminus: ALT34440.1, acnA, gltA, ALT35819.1, ALT36248.1, fumC
Ribosomal protein: rplM, rplQ, rplO, rpmD, ALT35900.1, rpsQ, rpmC, ALT35908.1, ALT35909.1, rplV, ALT35912.1, rplW, rplD, rplC, ALT35930.1
Glycine metabolic process, and Nitrogen metabolism: ALT34689.1, ALT34903.1, ALT34938.1, ALT34943.1, ALT35004.1, ALT35005.1, ALT35006.1, ALT35126.1, ALT35127.1, ALT35273.1, ALT35274.1, ALT35317.1, gltD, ALT36502.1, ALT35643.1, ALT36178.1
Glycine metabolic process, and Oxidoreductase activity, acting on the CH-NH2 group of donors, NAD or NADP as acceptor: ALT34689.1, ALT34938.1, ALT34943.1, ALT35004.1, ALT35005.1, ALT35006.1, ALT35273.1, ALT35317.1, gltD, ALT35643.1
Oxidoreductase activity, acting on the CH-NH2 group of donors, NAD or NADP as acceptor, and Ammonia ligase activity: ALT34938.1, ALT34943.1, ALT35317.1, gltD, ALT35643.1
Glycine metabolic process: ALT34689.1, ALT35004.1, ALT35005.1, ALT35006.1, ALT35273.1
Large ribosomal subunit, and Translation protein, beta-barrel domain superfamily: rplM, rplO, rpmD, ALT35900.1, rplV, ALT35912.1, rplW, rplC
Propanoate metabolism, and Carbon fixation: ALT34770.1, ALT34883.1, ALT34884.1, ALT34885.1, ALT34886.1, ALT35292.1, ALT35790.1, ALT35792.1, ALT35793.1, ALT35800.1, ALT35820.1, ALT36026.1, ALT36027.1, ALT36028.1, ALT36029.1
Propanoate metabolism: ALT34770.1, ALT35820.1, ALT36026.1, ALT36027.1, ALT36028.1, ALT36029.1
Methylmalonyl-CoA mutase, and Glyoxalase-like domain: ALT34883.1, ALT34884.1, ALT34885.1, ALT34886.1, ALT35292.1
Pentose phosphate pathway, and Glycolysis / Gluconeogenesis: ALT34391.1, ALT36327.1, ALT34625.1, ALT34626.1, gpmA, ALT34690.1, ALT34691.1, ALT34732.1, ALT34763.1, ALT36392.1, eno, ALT34990.1, ALT35001.1, ALT35028.1, ALT35055.1, ALT35060.1, pgk, ALT35062.1, ALT35107.1, ALT36457.1, pdxT, ALT35280.1, ALT35374.1, ALT35382.1, ALT35385.1, ALT35654.1, zwf, ALT35679.1, pgl, ALT35681.1, ALT36536.1, ALT35723.1, ALT35729.1, ALT36032.1, ALT36040.1, ALT36058.1, ALT36607.1, ALT36118.1, ALT36125.1, ALT36126.1, ALT36640.1, ALT36284.1, ALT36290.1
Pentose phosphate pathway, and Glycolysis / Gluconeogenesis: ALT34391.1, ALT36327.1, ALT34625.1, ALT34626.1, gpmA, ALT34690.1, ALT34691.1, ALT34732.1, ALT34763.1, ALT36392.1, eno, ALT34990.1, ALT35028.1, ALT35055.1, ALT35060.1, pgk, ALT35062.1, ALT35107.1, ALT36457.1, pdxT, ALT35280.1, ALT35374.1, ALT35382.1, ALT35385.1, ALT35723.1, ALT36032.1, ALT36040.1, ALT36058.1, ALT36607.1, ALT36118.1, ALT36125.1, ALT36126.1, ALT36640.1, ALT36284.1, ALT36290.1
Glycolysis / Gluconeogenesis, and DeoC/FbaB/LacD aldolase: ALT36327.1, ALT34625.1, ALT34626.1, gpmA, ALT34732.1, ALT34763.1, eno, ALT34990.1, ALT35028.1, ALT35055.1, ALT35060.1, pgk, ALT35062.1, ALT35280.1, ALT35382.1, ALT35385.1, ALT36032.1, ALT36040.1, ALT36058.1, ALT36607.1, ALT36118.1, ALT36125.1, ALT36640.1, ALT36284.1
Glycolytic process: ALT36327.1, ALT34763.1, eno, ALT35028.1, ALT35060.1, pgk, ALT35062.1, ALT35280.1, ALT36032.1, ALT36040.1, ALT36125.1, ALT36640.1, ALT36284.1
Glycolysis, and Enolase-like, N-terminal: eno, ALT35028.1, ALT35060.1, pgk, ALT35062.1, ALT36032.1, ALT36125.1
Phosphofructokinase, and Transketolase or transaldolase activity: ALT36327.1, ALT34763.1, ALT36040.1, ALT36640.1, ALT36284.1
ROK family, and Aldose 1-epimerase: ALT34625.1, ALT34626.1, ALT34990.1, ALT36607.1, ALT36118.1
Mixed, incl. Amine-lyase activity, and Ribose/Galactose Isomerase: ALT34391.1, ALT36392.1, ALT36457.1, pdxT, ALT35374.1, ALT35723.1, ALT36290.1
Pentose-phosphate shunt, and Shikimate kinase: ALT35001.1, ALT35654.1, zwf, ALT35679.1, pgl, ALT35729.1
Mixed, incl. Nicotinate and nicotinamide metabolism, and Carbapenem biosynthesis: ALT34908.1, pntB, ALT34984.1, ALT34985.1, ALT35070.1, ALT35071.1, ALT35072.1, ALT35073.1, proB, proA, ALT35076.1, ALT35077.1, rsfS, ALT35079.1, ALT35117.1, ALT36444.1, ALT35193.1, ALT35194.1, ALT35195.1, ALT35474.1, ALT35475.1, ALT36505.1, ALT35565.1, ALT35566.1, ALT35567.1, ALT35568.1, rnhB, ALT35569.1, ALT35571.1, ALT35652.1, ALT36537.1, ALT35770.1, nadE
Mixed, incl. Nicotinate and nicotinamide metabolism, and Carbapenem biosynthesis: ALT34908.1, pntB, ALT35070.1, ALT35071.1, ALT35072.1, ALT35073.1, proB, proA, ALT35076.1, ALT35077.1, rsfS, ALT35079.1, ALT35193.1, ALT35194.1, ALT35195.1, ALT35474.1, ALT35475.1, ALT35770.1, nadE
Nicotinate and nicotinamide metabolism: ALT34908.1, pntB, ALT35077.1, ALT35474.1, ALT35475.1, nadE
